One subsystem of EMBL GEMs Ventosimonas gracilis CV58, a genome-scale metabolic model of Ventosimonas gracilis CV58: 24 reactions and 2 genes.
The model file names no subsystems; reactions are grouped by the subsystem or pathway that their identifiers have in BiGG, VMH, KEGG or MetaCyc, so a group may be only a fragment of its pathway.

reaction | equation | compartment | EC | gene rule | PMID
3 Hydroxyacyl ACPCoA Transacylase | (R)-3-Hydroxydecanoyl-[acyl-carrier protein] + CoA ⇌ Acyl carrier protein + (R)-Hydroxydecanoyl-CoA | cytosol | - | - | -
3 Hydroxyacyl ACPCoA Transacylase | (R)-3-Hydroxydodecanoyl-[acyl-carrier protein] + CoA ⇌ Acyl carrier protein + (R)-3-Hydroxydodecanoyl-CoA | cytosol | - | - | -
3 Hydroxyacyl ACPCoA Transacylase | (R)-3-Hydroxytetradecanoyl-[acyl-carrier protein] + CoA ⇌ Acyl carrier protein + (R)-3-hydroxytetradecanoyl-coa | cytosol | - | - | -
3 Hydroxyacyl ACPCoA Transacylase | (R)-3-Hydroxyhexanoyl-[acyl-carrier protein] + CoA ⇌ Acyl carrier protein + (R)-Hydroxyhexanoyl-CoA | cytosol | - | - | -
3 Hydroxyacyl ACPCoA Transacylase | (R)-3-Hydroxyoctanoyl-[acyl-carrier protein] + CoA ⇌ Acyl carrier protein + (R)-Hydroxyoctanoyl-CoA | cytosol | - | - | -
PHAPC80 | (R)-Hydroxyoctanoyl-CoA + Medium-chain length Polyhydroxyalkanoate growing. → CoA + C8:0-Medium-chain length Polyhydroxyalkanoate. | cytosol | - | WP_068386449.1 | -
DPHAPC80 | CoA + C8:0-Medium-chain length Polyhydroxyalkanoate. → (R)-Hydroxyoctanoyl-CoA + Medium-chain length Polyhydroxyalkanoate growing. | cytosol | - | - | -
3R  3 Hydroxyacyl CoANADP oxidoreductase | 3-Oxooctanoyl-CoA + H+ + NADPH ⇌ NADP+ + (R)-Hydroxyoctanoyl-CoA | cytosol | 1.1.1.36 | WP_068391884.1 | -
PHAPC100 | (R)-Hydroxydecanoyl-CoA + Medium-chain length Polyhydroxyalkanoate growing. → CoA + C10:0-Medium-chain length Polyhydroxyalkanoate. | cytosol | - | WP_068386449.1 | -
DPHAPC100 | CoA + C10:0-Medium-chain length Polyhydroxyalkanoate. → (R)-Hydroxydecanoyl-CoA + Medium-chain length Polyhydroxyalkanoate growing. | cytosol | - | - | -
3R  3 Hydroxyacyl CoANADP oxidoreductase | 3-Oxodecanoyl-CoA + H+ + NADPH ⇌ NADP+ + (R)-Hydroxydecanoyl-CoA | cytosol | 1.1.1.36 | WP_068391884.1 | -
PHAPC120 | (R)-3-Hydroxydodecanoyl-CoA + Medium-chain length Polyhydroxyalkanoate growing. → CoA + C12:0-Medium-chain length Polyhydroxyalkanoate. | cytosol | - | WP_068386449.1 | -
DPHAPC120 | CoA + C12:0-Medium-chain length Polyhydroxyalkanoate. → (R)-3-Hydroxydodecanoyl-CoA + Medium-chain length Polyhydroxyalkanoate growing. | cytosol | - | - | -
R  Hydroxyacyl CoANADP oxidoreductase | 3-Oxododecanoyl-CoA + H+ + NADPH ⇌ NADP+ + (R)-3-Hydroxydodecanoyl-CoA | cytosol | - | WP_068391884.1 | -
PHAPC121 | (R)-Hydroxydodecanoyl-5-en-CoA + Medium-chain length Polyhydroxyalkanoate growing. → CoA + C12:1-Medium-chain length Polyhydroxyalkanoate. | cytosol | - | WP_068386449.1 | -
DPHAPC121 | CoA + C12:1-Medium-chain length Polyhydroxyalkanoate. → (R)-Hydroxydodecanoyl-5-en-CoA + Medium-chain length Polyhydroxyalkanoate growing. | cytosol | - | - | -
PHAPC140 | (R)-3-hydroxytetradecanoyl-coa + Medium-chain length Polyhydroxyalkanoate growing. → CoA + C14:0-Medium-chain length Polyhydroxyalkanoate. | cytosol | - | WP_068386449.1 | -
DPHAPC140 | CoA + C14:0-Medium-chain length Polyhydroxyalkanoate. → (R)-3-hydroxytetradecanoyl-coa + Medium-chain length Polyhydroxyalkanoate growing. | cytosol | - | - | -
3R  3 Hydroxyacyl CoANADP oxidoreductase | 3-Oxotetradecanoyl-CoA + H+ + NADPH ⇌ NADP+ + (R)-3-hydroxytetradecanoyl-coa | cytosol | 1.1.1.36 | WP_068391884.1 | -
PHAPC141 | (R)-3-hydroxy-cis-myristol-7-eoyl-CoA + Medium-chain length Polyhydroxyalkanoate growing. → CoA + C14:1-Medium-chain length Polyhydroxyalkanoate. | cytosol | - | WP_068386449.1 | -
DPHAPC141 | CoA + C14:1-Medium-chain length Polyhydroxyalkanoate. → (R)-3-hydroxy-cis-myristol-7-eoyl-CoA + Medium-chain length Polyhydroxyalkanoate growing. | cytosol | - | - | -
PHAPC60 | (R)-Hydroxyhexanoyl-CoA + Medium-chain length Polyhydroxyalkanoate growing. → CoA + C6:0-Medium-chain length Polyhydroxyalkanoate | cytosol | - | WP_068386449.1 | -
DPHAPC60 | CoA + C6:0-Medium-chain length Polyhydroxyalkanoate → (R)-Hydroxyhexanoyl-CoA + Medium-chain length Polyhydroxyalkanoate growing. | cytosol | - | - | -
3R  3 Hydroxyacyl CoANADP oxidoreductase | 3-Oxohexanoyl-CoA + H+ + NADPH ⇌ NADP+ + (R)-Hydroxyhexanoyl-CoA | cytosol | 1.1.1.36 | WP_068391884.1 | -

Subsystem: PHAs Metabolism